Organism: Fragaria vesca
Source: MapMan bin assignment (PLAZA 5.0)

Flavoprotein component SDH1 (1):
FvH4_1g13410

Iron-sulphur component SDH2 (2):
FvH4_1g21120, FvH4_6g52280

Membrane-anchor component SDH3 (1):
FvH4_2g13880

Membrane-anchor component SDH4 (1):
FvH4_2g07040

Component SDH5 (2):
FvH4_2g34650, FvH4_2g34710

Component SDH6 (1):
FvH4_5g32770

Component SDH7 (1):
FvH4_5g16500

MapMan bin: Cellular respiration > tricarboxylic acid cycle > succinate dehydrogenase complex > components
Identifier: 2.3.6.1
Parent bin: Cellular respiration > tricarboxylic acid cycle > succinate dehydrogenase complex
Child terms with annotated genes: Cellular respiration > tricarboxylic acid cycle > succinate dehydrogenase complex > components > flavoprotein component SDH1 (1); Cellular respiration > tricarboxylic acid cycle > succinate dehydrogenase complex > components > iron-sulphur component SDH2 (2); Cellular respiration > tricarboxylic acid cycle > succinate dehydrogenase complex > components > membrane-anchor component SDH3 (1); Cellular respiration > tricarboxylic acid cycle > succinate dehydrogenase complex > components > membrane-anchor component SDH4 (1); Cellular respiration > tricarboxylic acid cycle > succinate dehydrogenase complex > components > component SDH5 (2); Cellular respiration > tricarboxylic acid cycle > succinate dehydrogenase complex > components > component SDH6 (1); Cellular respiration > tricarboxylic acid cycle > succinate dehydrogenase complex > components > component SDH7 (1)
